Tryptophan metabolism - Loa loa (eye worm)
KEGG pathway loa00380
Organism: Loa loa (eye worm) (Eukaryotes > Animals > other Ecdysozoa > Nematodes)
Projected from a reference pathway through KEGG orthologs, so not all of it need apply to this organism.
Class: Metabolism > Amino acid metabolism

## Melatonin biosynthesis, animals, tryptophan => serotonin => melatonin (module M00037, partly present)
1. L-Tryptophan => 5-Hydroxy-L-tryptophan. Tetrahydrobiopterin + L-Tryptophan + Oxygen <=> 5-Hydroxy-L-tryptophan + Dihydrobiopterin + H2O (R01814, EC 1.14.16.4). Catalysed by tryptophan 5-monooxygenase: LOAG_01930.
2. 5-Hydroxy-L-tryptophan => Serotonin. 5-Hydroxy-L-tryptophan <=> Serotonin + CO2 (R02701, EC 4.1.1.28). Catalysed by aromatic-L-amino-acid/L-tryptophan decarboxylase: LOAG_05189.
3. Serotonin => N-Acetylserotonin. Reaction R02911. No gene is listed for this step.
4. N-Acetylserotonin => Melatonin. Reaction R03130. No gene is listed for this step.

## Further reactions
* L-Tryptophan => L-Formylkynurenine. L-Tryptophan + Oxygen <=> L-Formylkynurenine (R00678, EC 1.13.11.52). Catalysed by indoleamine 2,3-dioxygenase: LOAG_17446.
* L-Formylkynurenine => L-Kynurenine. L-Formylkynurenine + H2O <=> Formate + L-Kynurenine (R01959, EC 3.5.1.9). Catalysed by arylformamidase: LOAG_07222.
* 3-Hydroxy-L-kynurenine => 3-Hydroxyanthranilate. 3-Hydroxy-L-kynurenine + H2O <=> 3-Hydroxyanthranilate + L-Alanine (R02668, EC 3.7.1.3). Catalysed by kynureninase: LOAG_17028.
* L-Tryptophan => Tryptamine. L-Tryptophan <=> Tryptamine + CO2 (R00685, EC 4.1.1.105, 4.1.1.28). Catalysed by aromatic-L-amino-acid/L-tryptophan decarboxylase: LOAG_05189.
* Indole-3-acetaldehyde => Indole-3-acetate. Indole-3-acetaldehyde + NAD+ + H2O <=> Indole-3-acetate + NADH + H+ (R02678, EC 1.2.1.3). Catalysed by aldehyde dehydrogenase (NAD+): LOAG_07638; aldehyde dehydrogenase family 9 member A1: LOAG_02927.
* L-Formylkynurenine => Formylanthranilate. L-Formylkynurenine + H2O <=> Formylanthranilate + L-Alanine (R03936, EC 3.7.1.3). Catalysed by kynureninase: LOAG_17028.
* Formylanthranilate => Anthranilate. Formylanthranilate + H2O <=> Formate + Anthranilate (R00988, EC 3.5.1.9). Catalysed by arylformamidase: LOAG_07222.
* L-Kynurenine => Anthranilate. L-Kynurenine + H2O <=> Anthranilate + L-Alanine (R00987, EC 3.7.1.3). Catalysed by kynureninase: LOAG_17028.
* L-Kynurenine => 4-(2-Aminophenyl)-2,4-dioxobutanoate. L-Kynurenine + 2-Oxoglutarate <=> 4-(2-Aminophenyl)-2,4-dioxobutanoate + L-Glutamate (R01956, EC 2.6.1.7). Catalysed by kynurenine---oxoglutarate transaminase / cysteine-S-conjugate beta-lyase / glutamine---phenylpyruvate transaminase: LOAG_06544.
* 3-Hydroxy-L-kynurenine => 4-(2-Amino-3-hydroxyphenyl)-2,4-dioxobutanoate. 3-Hydroxy-L-kynurenine + 2-Oxoglutarate <=> 4-(2-Amino-3-hydroxyphenyl)-2,4-dioxobutanoate + L-Glutamate (R04171, EC 2.6.1.7). Catalysed by kynurenine---oxoglutarate transaminase / cysteine-S-conjugate beta-lyase / glutamine---phenylpyruvate transaminase: LOAG_06544.
* 2-Oxoadipate => Glutaryl-CoA. 2-Oxoadipate + CoA + NAD+ <=> Glutaryl-CoA + CO2 + NADH + H+ (R01933, EC 1.2.1.-). Catalysed by dihydrolipoyl dehydrogenase: LOAG_18466; 2-oxoglutarate dehydrogenase E2 component (dihydrolipoamide succinyltransferase): LOAG_04620.
* Crotonoyl-CoA => (S)-3-Hydroxybutanoyl-CoA. (S)-3-Hydroxybutanoyl-CoA <=> Crotonoyl-CoA + H2O (R03026, EC 4.2.1.17). Catalysed by enoyl-CoA hydratase: LOAG_10253; enoyl-CoA hydratase / long-chain 3-hydroxyacyl-CoA dehydrogenase: LOAG_09850.
* (S)-3-Hydroxybutanoyl-CoA => Acetoacetyl-CoA. (S)-3-Hydroxybutanoyl-CoA + NAD+ <=> Acetoacetyl-CoA + NADH + H+ (R01975, EC 1.1.1.35). Catalysed by 3-hydroxyacyl-CoA dehydrogenase: LOAG_06485.
* Acetoacetyl-CoA => Acetyl-CoA. 2 Acetyl-CoA <=> CoA + Acetoacetyl-CoA (R00238, EC 2.3.1.9). Catalysed by acetyl-CoA C-acetyltransferase: LOAG_05273.
* 5-Hydroxy-L-tryptophan => 5-Hydroxy-N-formylkynurenine. 5-Hydroxy-L-tryptophan + Oxygen <=> 5-Hydroxy-N-formylkynurenine (R02702, EC 1.13.11.52). Catalysed by indoleamine 2,3-dioxygenase: LOAG_17446.
* 5-Hydroxy-N-formylkynurenine => 5-Hydroxykynurenine. 5-Hydroxy-N-formylkynurenine + H2O <=> 5-Hydroxykynurenine + Formate (R04911, EC 3.5.1.9). Catalysed by arylformamidase: LOAG_07222.
* 5-Hydroxykynurenine => 5-Hydroxykynurenamine. 5-Hydroxykynurenamine + CO2 <=> 5-Hydroxykynurenine (R04909, EC 4.1.1.28). Catalysed by aromatic-L-amino-acid/L-tryptophan decarboxylase: LOAG_05189.
* 5-Hydroxyindoleacetaldehyde => 5-Hydroxyindoleacetate. 5-Hydroxyindoleacetaldehyde + NAD+ + H2O <=> 5-Hydroxyindoleacetate + H+ + NADH (R04903, EC 1.2.1.3). Catalysed by aldehyde dehydrogenase (NAD+): LOAG_07638; aldehyde dehydrogenase family 9 member A1: LOAG_02927.
* Serotonin => Formyl-5-hydroxykynurenamine. Serotonin + Oxygen <=> Formyl-5-hydroxykynurenamine (R02909, EC 1.13.11.52). Catalysed by indoleamine 2,3-dioxygenase: LOAG_17446.
* Melatonin => Formyl-N-acetyl-5-methoxykynurenamine. Melatonin + Oxygen <=> Formyl-N-acetyl-5-methoxykynurenamine (R03628, EC 1.13.11.52). Catalysed by indoleamine 2,3-dioxygenase: LOAG_17446.

## Compounds on the reference map, across all species
Acetyl-CoA; L-Tryptophan; Anthranilate; 2-Oxoadipate; L-Kynurenine; Indolepyruvate; Acetoacetyl-CoA; Tryptamine; Indole; Glutaryl-CoA; 3-Hydroxyanthranilate; Indole-3-acetaldehyde; 5-Hydroxy-L-tryptophan; Serotonin; Crotonoyl-CoA; Indole-3-acetate; Indole-3-ethanol; N-Acetylserotonin; 7,8-Dihydroxykynurenate; (S)-3-Hydroxybutanoyl-CoA; 7,8-Dihydro-7,8-dihydroxykynurenate; 4-(2-Aminophenyl)-2,4-dioxobutanoate; Melatonin; 4-Hydroxy-2-quinolinecarboxylic acid; 2-Aminophenol; 2-Aminophenoxazin-3-one; N-Acetylisatin; 2-Aminomuconate; N-Acetylindoxyl; Xanthurenic acid; (Indol-3-yl)acetamide; L-Formylkynurenine; 2,3-Dihydroxyindole; Indole-3-acetaldehyde oxime; 3-Indoleacetonitrile; 3-Hydroxy-L-kynurenine; (Indol-3-yl)glycolaldehyde; gamma-Oxalocrotonate; 2-Formylaminobenzaldehyde; Quinolinate; 2-Aminomuconate semialdehyde; 2-Amino-3-carboxymuconate semialdehyde; 5-Hydroxyindoleacetaldehyde; 5-Hydroxyindoleacetate; 3-Hydroxykynurenamine; 4,8-Dihydroxyquinoline; 5-Hydroxykynurenamine; 4,6-Dihydroxyquinoline; Cinnavalininate; 5-(3'-Carboxy-3'-oxopropenyl)-4,6-dihydroxypicolinate; Formyl-N-acetyl-5-methoxykynurenamine; 6-Hydroxymelatonin; 3-Methylindolepyruvate; 4-(2-Amino-3-hydroxyphenyl)-2,4-dioxobutanoate; 5-Hydroxyindolepyruvate; Formyl-5-hydroxykynurenamine; 5-Hydroxy-N-formylkynurenine; 5-Hydroxykynurenine; 4-(2-Amino-5-hydroxyphenyl)-2,4-dioxobutanoate; Formylanthranilate; 5-(2'-Formylethyl)-4,6-dihydroxypicolinate; 5-(2'-Carboxyethyl)-4,6-dihydroxypicolinate; 5-(3'-Carboxy-3'-oxopropyl)-4,6-dihydroxypicolinate; Indoxyl; 5-Methoxytryptamine; 5-Methoxyindoleacetate; 6-Hydroxykynurenate; 8-Methoxykynurenate; 3-Methoxyanthranilate; 5-Hydroxyindoleacetylglycine; 3-Methyldioxyindole; 2-Formaminobenzoylacetate; Glucobrassicin; N-Methylserotonin; N-Methyltryptamine; Skatole; Picolinic acid; Indolylmethylthiohydroximate; Indolylmethyl-desulfoglucosinolate; S-(Indolylmethylthiohydroximoyl)-L-cysteine; N-Hydroxyl-tryptamine; (R)-(Indol-3-yl)lactate; 2-Oxoindole-3-acetate

## Related pathways
* Glycolysis / Gluconeogenesis; Phenylalanine, tyrosine and tryptophan biosynthesis; Nicotinate and nicotinamide metabolism
